A KEGG organism pathway
Organism: Morus notabilis (Eukaryotes > Plants > Eudicots > Mulberry family)
Genes are placed on KEGG's reference pathway by orthology. The organism may not use every step.
Only part of this genome's gene assignments is listed here.

[Reaction sequence 1 (genes listed for only part of it)]
(1) Glycine + NAD+ => ADP-5-ethyl-4-methylthiazole-2-carboxylate. NAD+ + Glycine + [Protein]-L-cysteine <=> ADP-5-ethyl-4-methylthiazole-2-carboxylate + Nicotinamide + [Protein]-dehydroalanine + 3 H2O (R10685, EC 2.4.2.60). Catalysed by cysteine-dependent adenosine diphosphate thiazole synthase: 21395127.
(2) ADP-5-ethyl-4-methylthiazole-2-carboxylate => 2-(2-Carboxy-4-methylthiazol-5-yl)ethyl phosphate. Reaction R10711.
(3) New starting compound: Aminoimidazole ribotide => 4-Amino-2-methyl-5-(phosphooxymethyl)pyrimidine. Aminoimidazole ribotide + S-Adenosyl-L-methionine <=> 4-Amino-2-methyl-5-(phosphooxymethyl)pyrimidine + 5'-Deoxyadenosine + L-Methionine + Formate + CO (R03472, EC 4.1.99.17). Catalysed by phosphomethylpyrimidine synthase: 21404890.
(4) 4-Amino-2-methyl-5-(phosphooxymethyl)pyrimidine => 4-Amino-5-hydroxymethyl-2-methylpyrimidine diphosphate. ATP + 4-Amino-2-methyl-5-(phosphooxymethyl)pyrimidine <=> ADP + 4-Amino-5-hydroxymethyl-2-methylpyrimidine diphosphate (R04509, EC 2.7.4.7). Catalysed by hydroxymethylpyrimidine kinase / phosphomethylpyrimidine kinase / thiamine-phosphate diphosphorylase: 21399755.
(5) 4-Amino-5-hydroxymethyl-2-methylpyrimidine diphosphate + 2-(2-Carboxy-4-methylthiazol-5-yl)ethyl phosphate => Thiamin monophosphate. 4-Amino-5-hydroxymethyl-2-methylpyrimidine diphosphate + 2-(2-Carboxy-4-methylthiazol-5-yl)ethyl phosphate <=> Thiamin monophosphate + Diphosphate + CO2 (R10712, EC 2.5.1.3). Catalysed by hydroxymethylpyrimidine kinase / phosphomethylpyrimidine kinase / thiamine-phosphate diphosphorylase: 21399755.
(6) Thiamin monophosphate => Thiamine. Thiamin monophosphate + H2O <=> Thiamine + Orthophosphate (R02135, EC 3.1.3.100). Catalysed by ribosome biogenesis GTPase / thiamine phosphate phosphatase: 21388935; thiamine phosphate phosphatase / amino-HMP aminohydrolase: 21398954, 21398955, 21398959, 21398963, 21398964, 21407215.
(7) Thiamine => Thiamin diphosphate. ATP + Thiamine <=> AMP + Thiamin diphosphate (R00619, EC 2.7.6.2). Catalysed by thiamine pyrophosphokinase: 21389437.

[Reaction sequence 2]
(1) 5-(2-Hydroxyethyl)-4-methylthiazole => 4-Methyl-5-(2-phosphooxyethyl)thiazole. ATP + 5-(2-Hydroxyethyl)-4-methylthiazole <=> ADP + 4-Methyl-5-(2-phosphooxyethyl)thiazole (R04448, EC 2.7.1.50). Catalysed by hydroxyethylthiazole kinase: 21409525.
(2) New starting compound: 4-Amino-5-hydroxymethyl-2-methylpyrimidine => 4-Amino-2-methyl-5-(phosphooxymethyl)pyrimidine. ATP + 4-Amino-5-hydroxymethyl-2-methylpyrimidine <=> ADP + 4-Amino-2-methyl-5-(phosphooxymethyl)pyrimidine (R03471, EC 2.7.1.49). Catalysed by hydroxymethylpyrimidine kinase / phosphomethylpyrimidine kinase / thiamine-phosphate diphosphorylase: 21399755.
(3) 4-Amino-2-methyl-5-(phosphooxymethyl)pyrimidine => 4-Amino-5-hydroxymethyl-2-methylpyrimidine diphosphate. Reaction R04509 (21399755), as in step 4 of reaction sequence 1.
(4) 4-Amino-5-hydroxymethyl-2-methylpyrimidine diphosphate + 4-Methyl-5-(2-phosphooxyethyl)thiazole => Thiamin monophosphate. 4-Amino-5-hydroxymethyl-2-methylpyrimidine diphosphate + 4-Methyl-5-(2-phosphooxyethyl)thiazole <=> Diphosphate + Thiamin monophosphate (R03223, EC 2.5.1.3). Catalysed by hydroxymethylpyrimidine kinase / phosphomethylpyrimidine kinase / thiamine-phosphate diphosphorylase: 21399755.

[Further reactions]
* Thiamin diphosphate => Thiamin monophosphate. Thiamin diphosphate + H2O <=> Thiamin monophosphate + Orthophosphate (R00615, EC 3.6.1.15, 3.6.1.-). Catalysed by nucleoside-triphosphatase: 21390485; ribosome biogenesis GTPase / thiamine phosphate phosphatase: 21388935.
* Thiamin diphosphate => Thiamin triphosphate. Thiamin diphosphate + ADP <=> Thiamin triphosphate + AMP (R11319, EC 2.7.4.3). Catalysed by adenylate kinase: 112095300, 21384691, 21386241, 21387381, 21390173, 21392574, 21396212, 21400245, 21400616.
* N-Formyl-4-amino-5-aminomethyl-2-methylpyrimidine => 4-Amino-5-aminomethyl-2-methylpyrimidine. N-Formyl-4-amino-5-aminomethyl-2-methylpyrimidine + H2O <=> 4-Amino-5-aminomethyl-2-methylpyrimidine + Formate (R11313, EC 3.5.1.-). Catalysed by formylaminopyrimidine deformylase / aminopyrimidine aminohydrolase: 21387714.
* 4-Amino-5-aminomethyl-2-methylpyrimidine => 4-Amino-5-hydroxymethyl-2-methylpyrimidine. 4-Amino-5-aminomethyl-2-methylpyrimidine + H2O <=> 4-Amino-5-hydroxymethyl-2-methylpyrimidine + Ammonia (R09993, EC 3.5.99.-). Catalysed by formylaminopyrimidine deformylase / aminopyrimidine aminohydrolase: 21387714; thiamine phosphate phosphatase / amino-HMP aminohydrolase: 21398954, 21398955, 21398959, 21398963, 21398964, 21407215.
* D-Glyceraldehyde 3-phosphate + Pyruvate => 1-Deoxy-D-xylulose 5-phosphate. Pyruvate + D-Glyceraldehyde 3-phosphate <=> 1-Deoxy-D-xylulose 5-phosphate + CO2 (R05636, EC 2.2.1.7). Catalysed by 1-deoxy-D-xylulose-5-phosphate synthase: 21388164, 21391842, 21405663, 21409429.
* [Enzyme]-cysteine + L-Cysteine => [Enzyme]-S-sulfanylcysteine. [Enzyme]-cysteine + L-Cysteine <=> [Enzyme]-S-sulfanylcysteine + L-Alanine (R07460, EC 2.8.1.7). Catalysed by cysteine desulfurase: 21391153.

Name of this pathway: Thiamine metabolism - Morus notabilis
KEGG pathway mnt00730
Class: Metabolism > Metabolism of cofactors and vitamins

[Modules complete in this genome]
* Thiamine biosynthesis, plants, AIR (+ NAD+) => TMP/thiamine/TPP (M00897)
* Thiamine salvage pathway, HMP/HET => TMP (M00899)
